Aminosugar metabolism in Bifidobacterium adolescentis ERR2230053
Subsystem of AGORA2 Bifidobacterium adolescentis ERR2230053, a genome-scale metabolic model of Bifidobacterium adolescentis ERR2230053, version 2.01. It holds 11 reactions and 17 genes.

1. Hexosaminidase (AHEXASE3), EC 3.2.1.52
   N,N-diacetylchitobiose + Water <=> 2 N-acetyl-D-glucosamine  (cytosol)
   Genes: ERR2230053.contigs.RAST.CDS.1710 or ERR2230053.contigs.RAST.CDS.2083

2. N-Acetylglucosamine Kinase (ACGAMK), EC 2.7.1.59
   N-acetyl-D-glucosamine + ATP => N-acetyl-D-glucosamine 6-phosphate(2-) + ADP + proton  (cytosol)

3. N-Acetylglucosamine-6-Phosphate Deacetylase (AGDC), EC 3.5.1.25
   N-acetyl-D-glucosamine 6-phosphate(2-) + Water => Acetate + D-Glucosamine 6-phosphate  (cytosol)
   Genes: ERR2230053.contigs.RAST.CDS.1213

4. Glucosamine-6-Phosphate Deaminase (G6PDA), EC 3.5.99.6
   D-Glucosamine 6-phosphate + Water => D-Fructose 6-phosphate + Ammonium  (cytosol)
   Genes: ERR2230053.contigs.RAST.CDS.1214

5. Glutamine-Fructose-6-Phosphate Transaminase (GF6PTA), EC 2.6.1.16
   D-Fructose 6-phosphate + L-glutamine => D-Glucosamine 6-phosphate + L-glutamate  (cytosol)
   Genes: ERR2230053.contigs.RAST.CDS.1501 or ERR2230053.contigs.RAST.CDS.2974

6. UDP-N-Acetylglucosamine Diphosphorylase (UAGDP), EC 2.7.7.23
   N-Acetyl-D-glucosamine 1-phosphate + proton + UTP => Diphosphate + UDP-N-acetyl-alpha-D-glucosamine(2-)  (cytosol)
   Genes: (ERR2230053.contigs.RAST.CDS.207 or ERR2230053.contigs.RAST.CDS.2329) and (ERR2230053.contigs.RAST.CDS.207 or ERR2230053.contigs.RAST.CDS.2329)

7. UDP-N-acetylglucosamine 2-epimerase (UAG2E), EC 5.1.3.14
   UDP-N-acetyl-alpha-D-glucosamine(2-) <=> UDP-N-acetyl-D-mannosamine  (cytosol)

8. beta-1,4-N-acetylmannosaminyltransferase (UACMAMAT), EC 2.4.1.187
   UDP-N-acetyl-D-mannosamine + Undecaprenyl diphospho N-acetyl-glucosamine <=> N-Acetyl-beta-D-mannosaminyl-1,4-N-acetyl-D- glucosaminyldiphosphoundecaprenol + proton + UDP  (cytosol)

9. UDP-N-Acetylglucosamine 4-Epimerase (UAG4E), EC 5.1.3.7
   UDP-N-acetyl-alpha-D-glucosamine(2-) <=> UDP-N-acetyl-D-galactosamine(2-)  (cytosol)
   Genes: ERR2230053.contigs.RAST.CDS.3060 or ERR2230053.contigs.RAST.CDS.1345 or ERR2230053.contigs.RAST.CDS.1108

10. UDP-N-acetylglucosamine 1-carboxyvinyltransferase (EC 2.5.1.7) (UAGCVT_r)
   Phosphoenolpyruvate + UDP-N-acetyl-alpha-D-glucosamine(2-) <=> hydrogenphosphate + UDP-N-acetyl-3-O-(1-carboxyvinyl)-D-glucosamine  (cytosol)
   Genes: ERR2230053.contigs.RAST.CDS.1165 or ERR2230053.contigs.RAST.CDS.3274 or ERR2230053.contigs.RAST.CDS.1091

11. UDPgalactopyranose mutase (UDPGALM), EC 5.4.99.9
   UDP-D-galactose(2-) => UDP-D-galacto-1,4-furanose  (cytosol)
   Genes: ERR2230053.contigs.RAST.CDS.3300 or ERR2230053.contigs.RAST.CDS.743 or ERR2230053.contigs.RAST.CDS.1103